# RNA biosynthesis > transcriptional regulation > B3  transcription factor superfamily > transcription factor (RAV/NGATHA)

Organism: Davidia involucrata
Source: MapMan bin assignment (PLAZA 5.0)

Genes assigned to this bin (8):
- Dinv16504
- Dinv18779
- Dinv21128
- Dinv21155
- Dinv31728
- Dinv31729
- Dinv42871
- Dinv43228

Identifier: 15.5.5.3
Parent bin: RNA biosynthesis > transcriptional regulation > B3  transcription factor superfamily
